# Two-component system - Mycobacterium kokjensenii
KEGG pathway mkk02020
Organism: Mycobacterium kokjensenii (Prokaryotes > Bacteria > Actinomycetota > Mycolicibacter)
The steps and any description are KEGG's general ones. This genome's genes are matched to them by orthology.
Only part of this genome's gene assignments is listed here.
Class: Environmental Information Processing > Signal transduction

[Interactions and regulation (reference wiring, genes placed by orthology)]
- Orthophosphate is linked to MU0083_000424 [senX3] (relation type not given).
- mtrB activates mtrA by phosphorylation.
- mtrA induces expression of dnaA.

[Genes]
- narH (MU0083_001055): nitrate reductase / nitrite oxidoreductase, beta subunit [K00371; EC 1.7.5.1, 1.7.99.-]
- narI (MU0083_001057): nitrate reductase gamma subunit [K00374; EC 1.7.5.1, 1.7.99.-]
- MU0083_000730: acetyl-CoA C-acetyltransferase [K00626; EC 2.3.1.9]
- MU0083_001844: acetyl-CoA acetyltransferase [K00626; EC 2.3.1.9]
- MU0083_003138: thiolase family protein [K00626; EC 2.3.1.9]
- glsA (MU0083_001183): glutaminase [K01425; EC 3.5.1.2]
- dnaA (MU0083_000001): chromosomal replication initiator protein [K02313]
- mtrB (MU0083_002769): two-component system, OmpR family, sensor histidine kinase MtrB [K07654; EC 2.7.13.3]
- mtrA (MU0083_002770): two-component system, OmpR family, response regulator MtrA [K07670]
- MU0083_000424: ATP-binding protein [K07768; EC 2.7.13.3]
- crp (MU0083_003569): CRP/FNR family transcriptional regulator, cyclic AMP receptor protein [K10914]
